Glycogen biosynthesis in Vallitalea pronyensis

Class: Glycan biosynthesis. Proteins placed by automatic annotation (unreviewed entries).

Member: glucose-1-phosphate adenylyltransferase (EC 2.7.7.27). Genes: glgC (HZI73_00260, A0A8J8MFW2)
  alpha-D-glucose 1-phosphate + ATP + H(+) = ADP-alpha-D-glucose + diphosphate [RHEA:12120]
Member: starch synthase (EC 2.4.1.21). Genes: glgA (HZI73_00920, A0A8J8MG36)
  [(1->4)-alpha-D-glucosyl](n) + ADP-alpha-D-glucose = [(1->4)-alpha-D-glucosyl](n+1) + ADP + H(+) [RHEA:18189]
Other members. Genes: glgB (HZI73_17355, A0A8J8SHV3)
